Protoheme biosynthesis in Glycomyces terrestris

Class: Porphyrin-containing compound metabolism. Proteins placed by automatic annotation (unreviewed entries).

Member: coproporphyrinogen III oxidase (coproporphyrin-forming) (EC 1.3.3.15). Genes: hemG (EIW28_07180, A0A426V1Z0)
  coproporphyrinogen III + 3 O2 = coproporphyrin III + 3 H2O2 [RHEA:43436]
Member: coproporphyrin ferrochelatase (EC 4.99.1.9). Genes: cpfC (EIW28_09880, A0A426V1Z2)
  Fe-coproporphyrin III + 2 H(+) = coproporphyrin III + Fe(2+) [RHEA:49572]
